DUMP biosynthesis in Aquipseudomonas campi

Class: Pyrimidine metabolism. Proteins placed by automatic annotation (unreviewed entries).

Sub-pathway: dUMP from dCTP (dUTP route)
Step 1 of 2: dCTP deaminase (EC 3.5.4.13). Genes: dcd (HNE05_09775, A0A6M8FBQ8)
  dCTP + H2O + H(+) = dUTP + NH4(+) [RHEA:22680]
Step 2 of 2: dUTP diphosphatase (EC 3.6.1.23). Genes: dut (HNE05_18765, A0A6M8FM32)
  dUTP + H2O = dUMP + diphosphate + H(+) [RHEA:10248]
